A KEGG organism pathway
Organism: Mycosarcoma maydis (Eukaryotes > Fungi > Basidiomycetes > Ustilaginomycetes)
Projected from a reference pathway through KEGG orthologs, so not all of it need apply to this organism.
Only part of this genome's gene assignments is listed here.

[Genes]
* UMAG_01463: putative translation initiation factor eIF2 subunit alpha [K03237]
* UMAG_04869: hypothetical protein [K03240]
* UMAG_01209: putative Hsp70 family ATPase SSC1 [K04043]
* UMAG_05831: putative chaperone ATPase HSP60 [K04077; EC 5.6.1.7]
* UMAG_11952: putative heat shock protein 80 [K04079]
* UMAG_03080: putative type 1 serine/threonine-protein phosphatase catalytic subunit GLC7 [K06269; EC 3.1.3.16]
* UMAG_04827: putative protein serine/threonine phosphatase [K06269; EC 3.1.3.16]
* UMAG_03216: putative 1-phosphatidylinositol 3-kinase [K07203; EC 2.7.11.1]
* UMAG_10300: hypothetical protein [K07232; EC 4.3.2.7]
* UMAG_11273: putative ATP-dependent protease [K08675; EC 3.4.21.53]
* UMAG_15034: putative Hsp70 family ATPase KAR2 [K09490; EC 5.6.1.10]
* UMAG_02606: hypothetical protein [K11137]
* UMAG_05045: hypothetical protein [K16196; EC 2.7.11.1]

Name of this pathway: Integrated stress response (ISR) signaling pathway - Mycosarcoma maydis
KEGG pathway uma04156
Class: Cellular Processes > Cell growth and death
